GDP-alpha-D-mannose biosynthesis in Quiscalus mexicanus

Class: Nucleotide-sugar biosynthesis. Proteins placed by automatic annotation (unreviewed entries).

Sub-pathway: alpha-D-mannose 1-phosphate from D-fructose 6-phosphate
Step 1 of 2: mannose-6-phosphate isomerase (EC 5.3.1.8). Genes: Mpi (QUIMEX_R04416, A0A7L2F130)
  D-mannose 6-phosphate = D-fructose 6-phosphate [RHEA:12356]
Step 2 of 2: phosphomannomutase (EC 5.4.2.8). Genes: Pmm2 (QUIMEX_R09609, A0A7L2EW88), Pmm1 (QUIMEX_R13184, A0A7L2FNL8)
  alpha-D-mannose 1-phosphate = D-mannose 6-phosphate [RHEA:11140]

Not placed at a step:
Other members. Genes: Gmppba (QUIMEX_R00187, A0A7L2FTV2)
